A KEGG organism pathway
Organism: Anopheles maculipalpis (Eukaryotes > Animals > Insects > Diptera)
Genes are placed on KEGG's reference pathway by orthology. The organism may not use every step.
Only part of this genome's gene assignments is listed here.

[Reaction sequence 1]
Step 1: Palmitoyl-CoA => 3-Dehydrosphinganine. Palmitoyl-CoA + L-Serine <=> 3-Dehydrosphinganine + CoA + CO2 (R01281, EC 2.3.1.50). Catalysed by serine palmitoyltransferase: Spt-I (126556093), lace (126565969).
Step 2: 3-Dehydrosphinganine => Sphinganine. Sphinganine + NADP+ <=> 3-Dehydrosphinganine + NADPH + H+ (R02978, EC 1.1.1.102). Catalysed by 3-dehydrosphinganine reductase: Kdsr (126558549).
Step 3: Sphinganine => Dihydroceramide. Acyl-CoA + Sphinganine <=> CoA + Dihydroceramide (R06517, EC 2.3.1.291). Catalysed by sphingoid base N-palmitoyltransferase: 126558265.
Step 4: Dihydroceramide => N-Acylsphingosine. Dihydroceramide + 2 Ferrocytochrome b5 + Oxygen + 2 H+ <=> N-Acylsphingosine + 2 Ferricytochrome b5 + 2 H2O (R06519, EC 1.14.19.17). Catalysed by sphingolipid 4-desaturase/C4-monooxygenase: 126568324, ifc (126568367).
Step 5: N-Acylsphingosine => Sphingosine. N-Acylsphingosine + H2O <=> Fatty acid + Sphingosine (R01494, EC 3.5.1.23). Catalysed by alkaline ceramidase: bwa (126565235); neutral ceramidase: 126557202, CDase (126568831).

[Further reactions]
- N-Acylsphingosine => Glucosylceramide. UDP-glucose + N-Acylsphingosine <=> UDP + Glucosylceramide (R01497, EC 2.4.1.80). Catalysed by ceramide glucosyltransferase: GlcT (126568259).
- Sphingosine 1-phosphate => Ethanolamine phosphate. Sphingosine 1-phosphate <=> Ethanolamine phosphate + Hexadecenal (R06516, EC 4.1.2.27). Catalysed by sphinganine-1-phosphate aldolase: Sply (126557666).
- Dihydroceramide => Sphinganine. Dihydroceramide + H2O <=> Fatty acid + Sphinganine (R06518, EC 3.5.1.23). Catalysed by neutral ceramidase: 126557202, CDase.
- Sphinganine 1-phosphate => Ethanolamine phosphate. Sphinganine 1-phosphate <=> Ethanolamine phosphate + Hexadecanal (R02464, EC 4.1.2.27). Catalysed by sphinganine-1-phosphate aldolase: Sply.
- Sphinganine 1-phosphate => Sphinganine. Sphinganine 1-phosphate + H2O <=> Sphinganine + Orthophosphate (R06520, EC 3.1.3.4). Catalysed by phospholipid phosphatase: 126562452, 126565087; sphingosine-1-phosphate phosphatase 1: 126564773.
- Phytoceramide => Phytosphingosine. Phytoceramide + H2O <=> Fatty acid + Phytosphingosine (R06528, EC 3.5.1.23). Catalysed by neutral ceramidase: 126557202, CDase.
- N-Acylsphingosine => Ceramide 1-phosphate. ATP + N-Acylsphingosine <=> ADP + Ceramide 1-phosphate (R01495, EC 2.7.1.138). Catalysed by ceramide kinase: 126565086.
- Ceramide 1-phosphate => N-Acylsphingosine. Ceramide 1-phosphate + H2O <=> N-Acylsphingosine + Orthophosphate (R06522, EC 3.1.3.4). Catalysed by phospholipid phosphatase: 126562452, 126565087; sphingosine-1-phosphate phosphatase 1: 126564773.
- N-Acylsphingosine => Ceramide phosphoethanolamine. CDP-ethanolamine + N-Acylsphingosine <=> CMP + Ceramide phosphoethanolamine (R01503, EC 2.7.8.48). Catalysed by ceramide phosphoethanolamine synthase: Cpes (126568272).
- Sphingomyelin => N-Acylsphingosine. Sphingomyelin + H2O <=> N-Acylsphingosine + Choline phosphate (R02541, EC 3.1.4.12). Catalysed by sphingomyelin phosphodiesterase: 126555965, 126557928, 126564316; sphingomyelin phosphodiesterase 2: nSMase (126564744); sphingomyelin phosphodiesterase 4: 126562573.
- N-Acylsphingosine <=> Sphingomyelin. N-Acylsphingosine + Phosphatidylcholine <=> Sphingomyelin + 1,2-Diacyl-sn-glycerol (R08969, EC 2.7.8.27). Catalysed by sphingomyelin synthase / ceramide phosphoethanolamine synthase / phosphatidylethanolamine phospholipase C: 126564856.
- N-Acylsphingosine => Ceramide phosphoethanolamine. Phosphatidylethanolamine + N-Acylsphingosine <=> Ceramide phosphoethanolamine + 1,2-Diacyl-sn-glycerol (R13541, EC 2.7.8.48). Catalysed by sphingomyelin synthase / ceramide phosphoethanolamine synthase / phosphatidylethanolamine phospholipase C: 126564856; ceramide phosphoethanolamine synthase / phosphatidylethanolamine phospholipase C: 126561783.
- Sphingosine => N-Acylsphingosine. Acyl-CoA + Sphingosine <=> CoA + N-Acylsphingosine (R01496, EC 2.3.1.291). Catalysed by sphingoid base N-palmitoyltransferase: 126558265.
- Glucosylceramide => N-Acylsphingosine. Glucosylceramide + H2O <=> D-Glucose + N-Acylsphingosine (R01498, EC 3.2.1.45). Catalysed by glucosylceramidase: 126560088; non-lysosomal glucosylceramidase: 126564053.
- Lactosylceramide => Glucosylceramide. Lactosylceramide + H2O <=> Glucosylceramide + D-Galactose (R03355, EC 3.2.1.23). Catalysed by beta-galactosidase: 126557413, 126559816.
- Gangliotriaosylceramide-II3 sulfate => Lactosylceramide sulfate. Gangliotriaosylceramide-II3 sulfate + H2O <=> Lactosylceramide sulfate + N-Acetyl-D-galactosamine (R12963, EC 3.2.1.52). Catalysed by hexosaminidase: Hexo1 (126561863), 126564447, Hexo2 (126567296).
- Sphingosine 1-phosphate => Sphingosine. Sphingosine 1-phosphate + H2O <=> Sphingosine + Orthophosphate (R06521, EC 3.1.3.4). Catalysed by phospholipid phosphatase: 126562452, 126565087; sphingosine-1-phosphate phosphatase 1: 126564773.
- Globoside => alpha-D-Galactosyl-(1->4)-beta-D-galactosyl-(1->4)-beta-D-glucosyl-(1<->1)-ceramide. alpha-D-Galactosyl-(1->4)-beta-D-galactosyl-(1->4)-beta-D-glucosyl-(1<->1)-ceramide + N-Acetyl-D-galactosamine <=> Globoside + H2O (R04184, EC 3.2.1.52). Catalysed by hexosaminidase: Hexo1, 126564447, Hexo2.
- D-Galactosyl-N-acetyl-D-galactosaminyl-(N-acetylneuraminyl)-D-galactosyl-D-glucosylceramide => N-Acetyl-D-galactosaminyl-(N-acetylneuraminyl)-D-galactosyl-D-glucosylceramide. D-Galactosyl-N-acetyl-D-galactosaminyl-(N-acetylneuraminyl)-D-galactosyl-D-glucosylceramide + H2O <=> N-Acetyl-D-galactosaminyl-(N-acetylneuraminyl)-D-galactosyl-D-glucosylceramide + D-Galactose (R04633, EC 3.2.1.23). Catalysed by beta-galactosidase: 126557413, 126559816.
- N-Acetyl-D-galactosaminyl-(N-acetylneuraminyl)-D-galactosyl-D-glucosylceramide => GM3. N-Acetyl-D-galactosaminyl-(N-acetylneuraminyl)-D-galactosyl-D-glucosylceramide + H2O <=> GM3 + N-Acetyl-D-galactosamine (R04586, EC 3.2.1.52). Catalysed by hexosaminidase: Hexo1, 126564447, Hexo2.
- GA1 => GA2. GA1 + H2O <=> GA2 + D-Galactose (R05112, EC 3.2.1.23). Catalysed by beta-galactosidase: 126557413, 126559816.
- GA2 => Lactosylceramide. GA2 + H2O <=> Lactosylceramide + N-Acetyl-D-galactosamine (R03492, EC 3.2.1.52). Catalysed by hexosaminidase: Hexo1, 126564447, Hexo2.
- D-Glucosylsphingosine => Sphingosine. D-Glucosylsphingosine + H2O <=> D-Glucose + Sphingosine (R13178, EC 3.2.1.45). Catalysed by glucosylceramidase: 126560088; non-lysosomal glucosylceramidase: 126564053.

[Other genes on the map]
- Sap-r (126567637): saposin [K12382]
- CheA7a (126559267): ganglioside GM2 activator [K12383]

This pathway is Sphingolipid metabolism - Anopheles maculipalpis.
KEGG pathway amap00600
Class: Metabolism > Lipid metabolism

[Modules complete in this genome]
- Sphingosine biosynthesis (M00099)
- Ceramide biosynthesis (M00094)
